# Protein homeostasis > ubiquitin-proteasome system > 26S proteasome > 19S regulatory particle > lid subcomplex > regulatory component *(RPN12)

Organism: Solanum tuberosum
Source: MapMan bin assignment (Mercator4 v7, UniTato)

Genes assigned to this bin (1):
- Soltu.DM.08G029610

Identifier: 19.2.5.2.2.8
Parent bin: Protein homeostasis > ubiquitin-proteasome system > 26S proteasome > 19S regulatory particle > lid subcomplex
